MapMan bin: Chromatin organisation > post-translational histone modification > histone deacetylation > SIRTUIN histone deacetylase
Species: Chenopodium quinoa
Database: MapMan bin assignment (PLAZA 5.0)
Identifier: 12.3.2.3
Parent bin: Chromatin organisation > post-translational histone modification > histone deacetylation

Genes assigned to this bin (4):
LOC110701293, LOC110707007, LOC110735512, LOC110736623
